MapMan bin: Phytohormone action > brassinosteroid > biosynthesis > 3-epi-6-deoxocathasterone 23-monooxygenase
Species: Quercus lobata
Database: MapMan bin assignment (PLAZA 5.0)
Identifier: 11.3.1.4
Parent bin: Phytohormone action > brassinosteroid > biosynthesis

Genes assigned to this bin (3):
- CYP90D1 (cytochrome P450, family 90, subfamily D, polypeptide 1)
- QL06p034805
- QL10p007397
